A KEGG organism pathway
Organism: Actinoplanes ianthinogenes (Prokaryotes > Bacteria > Actinomycetota > Actinoplanes)
Genes are placed on KEGG's reference pathway by orthology. The organism may not use every step.

Reaction sequence 1:
Step 1: L-Aspartate => Iminoaspartate. L-Aspartate + Oxygen <=> Iminoaspartate + Hydrogen peroxide (R00481, EC 1.4.3.16). Catalysed by L-aspartate oxidase: nadB (Aiant_39200).
Step 2: Iminoaspartate => Quinolinate. Quinolinate + 2 H2O + Orthophosphate <=> Iminoaspartate + Glycerone phosphate (R04292, EC 2.5.1.72). Catalysed by quinolinate synthase: nadA (Aiant_58950).
Step 3: Quinolinate => Nicotinate D-ribonucleotide. Nicotinate D-ribonucleotide + Diphosphate + CO2 <=> Quinolinate + 5-Phospho-alpha-D-ribose 1-diphosphate (R03348, EC 2.4.2.19). Catalysed by nicotinate-nucleotide pyrophosphorylase (carboxylating): Aiant_39190.
Step 4: Nicotinate D-ribonucleotide <=> Deamino-NAD+. ATP + Nicotinate D-ribonucleotide <=> Diphosphate + Deamino-NAD+ (R03005, EC 2.7.7.18). Catalysed by nicotinate-nucleotide adenylyltransferase: nadD (Aiant_55900).
Step 5: Deamino-NAD+ => NAD+. ATP + Deamino-NAD+ + Ammonia <=> AMP + Diphosphate + NAD+ (R00189, EC 6.3.1.5). Catalysed by NAD+ synthase: nadE (Aiant_05310). Alternatively: ATP + Deamino-NAD+ + L-Glutamine + H2O <=> AMP + Diphosphate + NAD+ + L-Glutamate (R00257, EC 6.3.5.1). Catalysed by NAD+ synthase (glutamine-hydrolysing): Aiant_58050.

Further reactions:
- 6-Hydroxypseudooxynicotine => 2,6-Dihydroxypseudooxynicotine. 6-Hydroxypseudooxynicotine + Acceptor + H2O <=> 2,6-Dihydroxypseudooxynicotine + Reduced acceptor (R07514, EC 1.5.99.14). Catalysed by 6-hydroxypseudooxynicotine dehydrogenase subunit alpha: cutM (Aiant_73530).
- Maleamate => Maleic acid. Maleic acid + Ammonia <=> Maleamate + H2O (R03540, EC 3.5.1.107). Catalysed by maleamate amidohydrolase: Aiant_14710.
- Maleic acid <=> Fumarate (R01087, EC 5.2.1.1). Catalysed by maleate isomerase: Aiant_14550.
- Succinate semialdehyde => Succinate. Succinate semialdehyde + NAD+ + H2O <=> Succinate + NADH + H+ (R00713, EC 1.2.1.16). Catalysed by succinate-semialdehyde dehydrogenase / glutarate-semialdehyde dehydrogenase: Aiant_03480, Aiant_71790, Aiant_88190.
- Succinate semialdehyde => Succinate. Succinate semialdehyde + NADP+ + H2O <=> Succinate + NADPH + H+ (R00714, EC 1.2.1.16, 1.2.1.79). Catalysed by succinate-semialdehyde dehydrogenase / glutarate-semialdehyde dehydrogenase: Aiant_03480, Aiant_71790, Aiant_88190.
- (2R,3S)-2,3-Dimethylmalate <=> Propanoate + Pyruvate (R01355, EC 4.1.3.32). Catalysed by 2,3-dimethylmalate lyase: prpB (Aiant_14510).
- Nicotinate D-ribonucleotide <=> Nicotinate. Nicotinate D-ribonucleotide + Diphosphate + ADP + Orthophosphate <=> Nicotinate + 5-Phospho-alpha-D-ribose 1-diphosphate + ATP + H2O + H+ (R01724, EC 6.3.4.21). Catalysed by nicotinate phosphoribosyltransferase: pncB (Aiant_53260).
- Nicotinate D-ribonucleotide => Nicotinate D-ribonucleoside. Nicotinate D-ribonucleotide + H2O <=> Nicotinate D-ribonucleoside + Orthophosphate (R03346, EC 3.1.3.5). Catalysed by 5'-nucleotidase: Aiant_50490; 5'-nucleotidase: Aiant_62640; 5'/3'-nucleotidase: Aiant_03950, surE (Aiant_57560).
- Nicotinate D-ribonucleoside <=> Nicotinate. Nicotinate D-ribonucleoside + Orthophosphate <=> Nicotinate + alpha-D-Ribose 1-phosphate + H+ (R02295, EC 2.4.2.1). Catalysed by purine-nucleoside phosphorylase: deoD (Aiant_40110).
- Deamino-NAD+ => Nicotinate D-ribonucleotide. Deamino-NAD+ + H2O <=> AMP + Nicotinate D-ribonucleotide (R03004, EC 3.6.1.22). Catalysed by NAD+ diphosphatase: nudC (Aiant_34590).
- Nicotinamide => Nicotinate. Nicotinamide + H2O <=> Nicotinate + Ammonia (R01268, EC 3.5.1.19). Catalysed by nicotinamidase/pyrazinamidase: pncA (Aiant_53250).
- NAD+ => Nicotinamide D-ribonucleotide. NAD+ + H2O <=> AMP + Nicotinamide D-ribonucleotide (R00103, EC 3.6.1.22). Catalysed by NAD+ diphosphatase: nudC.
- Nicotinamide D-ribonucleotide <=> NAD+. ATP + Nicotinamide D-ribonucleotide <=> Diphosphate + NAD+ (R00137, EC 2.7.7.18). Catalysed by nicotinate-nucleotide adenylyltransferase: nadD.
- NAD+ => NADP+. ATP + NAD+ <=> ADP + NADP+ (R00104, EC 2.7.1.23). Catalysed by NAD+ kinase: nadK2 (Aiant_20160), Aiant_26840.
- NAD+ => Nicotinamide. NAD+ + Histone N6-acetyl-L-lysine + H2O <=> Nicotinamide + Histone-L-lysine + O-Acetyl-ADP-ribose + H+ (R10633, EC 2.3.1.286). Catalysed by NAD-dependent protein deacetylase/lipoamidase: cobB1_1 (Aiant_13860).
- NAD+ => Nicotinamide. NAD+ + Protein N6-acetyl-L-lysine + H2O <=> Nicotinamide + Protein lysine + O-Acetyl-ADP-ribose + H+ (R10634, EC 2.3.1.286). Catalysed by NAD-dependent protein deacetylase/lipoamidase: cobB1_1.
- NAD+ <=> NADP+. NADPH + NAD+ + H+ <=> NADP+ + NADH + H+ (R13176, EC 7.1.1.1). Catalysed by proton-translocating NAD(P)+ transhydrogenase subunit alpha: pntA (Aiant_52740); proton-translocating NAD(P)+ transhydrogenase subunit beta: pntB (Aiant_52750).
- Nicotinamide D-ribonucleotide => Nicotinate D-ribonucleotide. Nicotinamide D-ribonucleotide + H2O <=> Nicotinate D-ribonucleotide + Ammonia (R02322, EC 3.5.1.42). Catalysed by nicotinamide-nucleotide amidase: Aiant_30190.
- Nicotinamide D-ribonucleotide => Nicotinamide-beta-riboside. Nicotinamide D-ribonucleotide + H2O <=> Nicotinamide-beta-riboside + Orthophosphate (R02323, EC 3.1.3.5). Catalysed by 5'-nucleotidase: Aiant_50490; 5'-nucleotidase: Aiant_62640; 5'/3'-nucleotidase: Aiant_03950, surE.
- Nicotinamide-beta-riboside <=> Nicotinamide. Nicotinamide-beta-riboside + Orthophosphate <=> Nicotinamide + alpha-D-Ribose 1-phosphate (R02294, EC 2.4.2.1). Catalysed by purine-nucleoside phosphorylase: deoD.

Compounds on the reference map, across all species:
NAD+; NADP+; Pyruvate; Succinate; L-Aspartate; Glycerone phosphate; Fumarate; Nicotinamide; Propanoate; Succinate semialdehyde; Nicotinate; 4-Aminobutanoate; Nicotinamide D-ribonucleotide; Nicotine; Deamino-NAD+; 2,3-Dimethylmaleate; 6-Hydroxynicotinate; (S)-6-Hydroxynicotine; 2,5-Dihydroxypyridine; Nicotinate D-ribonucleotide; 6-Hydroxypseudooxynicotine; Maleic acid; Maleamate; Methylitaconate; 1-Methylnicotinamide; 2-Methyleneglutarate; (R)-6-Hydroxynicotine; 2,6-Dihydroxypyridine; Nicotinamide-beta-riboside; 2,3,6-Trihydroxypyridine; (2R,3S)-2,3-Dimethylmalate; Quinolinate; 6-Oxo-1,4,5,6-tetrahydronicotinate; Nicotinurate; Iminoaspartate; Nicotinate D-ribonucleoside; N1-Methyl-2-pyridone-5-carboxamide; N1-Methyl-4-pyridone-5-carboxamide; 1-Methylpyrrolinium; 2,6-Dihydroxynicotinate; 2,6-Dihydroxypseudooxynicotine; 4-Methylaminobutyrate; 2,6-Dihydroxy-N-methylmyosmine; Blue pigment; 2-Formylglutarate; (R)-Nicotine; (S)-2-(Hydroxymethyl)glutarate; N-Formylmaleamic acid; 4-Oxo-1-(3-pyridyl)-1-butanone; 3-Succinoylpyridine; 6-Hydroxy-3-succinoylpyridine; Pseudooxynicotine; 3,3'-Bipyridine-2,2',5,5',6,6'-hexol; 5-(N-Methyl-4,5-dihydro-1H-pyrrol-2-yl)pyridin-2-ol; N-Methylmyosmine

Name of this pathway: Nicotinate and nicotinamide metabolism - Actinoplanes ianthinogenes
KEGG pathway aih00760
Class: Metabolism > Metabolism of cofactors and vitamins

Modules complete in this genome:
- NAD biosynthesis, aspartate => quinolinate => NAD (M00115)

Related pathways:
- Citrate cycle (TCA cycle); Alanine, aspartate and glutamate metabolism; Tryptophan metabolism; Pyruvate metabolism; C5-Branched dibasic acid metabolism
